Clusters of the STRING functional association network
Organism: Lactuca sativa

Defense response to nematode, and Carbonic anhydrase, alpha-class, conserved site: LSAT_1X51401, LSAT_1X51421, LSAT_4X109800, LSAT_1X13380, LSAT_8X67261
Mostly uncharacterized, incl. Positive regulation of flower development, and dTTP diphosphatase activity: LSAT_8X167241, LSAT_4X75241, LSAT_5X57761, LSAT_3X97780, LSAT_4X13301, LSAT_4X660, LSAT_9X103280, LSAT_6X261, LSAT_8X151120, LSAT_8X71560, LSAT_6X22481, LSAT_6X20981, LSAT_6X76180, LSAT_9X9601, LSAT_1X43941, LSAT_9X123200, LSAT_9X18420, LSAT_4X92880, LSAT_3X30661, LSAT_5X186541, LSAT_6X114260, LSAT_5X110160, LSAT_8X20820, LSAT_7X29520, LSAT_6X38361, LSAT_1X10220, LSAT_6X54441, LSAT_7X4520, LSAT_4X138841, LSAT_5X14521, LSAT_2X38600, LSAT_2X38021, LSAT_1X124320, LSAT_9X117160, LSAT_8X80261, LSAT_5X115820, LSAT_7X37400, LSAT_7X37420
Mixed, incl. Positive regulation of flower development, and dTTP diphosphatase activity: LSAT_8X167241, LSAT_5X57761, LSAT_4X13301, LSAT_4X660, LSAT_9X103280, LSAT_6X261, LSAT_8X71560, LSAT_6X76180, LSAT_9X9601, LSAT_1X43941, LSAT_9X18420, LSAT_4X92880, LSAT_3X30661, LSAT_5X186541, LSAT_6X114260, LSAT_8X20820, LSAT_7X29520, LSAT_6X38361, LSAT_6X54441, LSAT_7X4520, LSAT_4X138841, LSAT_2X38600, LSAT_2X38021, LSAT_1X124320, LSAT_9X117160, LSAT_8X80261, LSAT_5X115820, LSAT_7X37400, LSAT_7X37420
Mixed, incl. dTTP diphosphatase activity, and CG-1 DNA-binding domain: LSAT_4X660, LSAT_9X103280, LSAT_6X261, LSAT_8X71560, LSAT_9X9601, LSAT_1X43941, LSAT_5X186541, LSAT_6X114260, LSAT_8X20820, LSAT_6X38361, LSAT_4X138841, LSAT_2X38600, LSAT_9X117160, LSAT_8X80261, LSAT_7X37400, LSAT_7X37420
dTTP diphosphatase activity, and CG-1 DNA-binding domain: LSAT_8X71560, LSAT_1X43941, LSAT_6X114260, LSAT_6X38361, LSAT_2X38600, LSAT_7X37420
Mixed, incl. Heterochromatin assembly by small RNA, and P-type monovalent copper transporter activity: LSAT_9X103280, LSAT_6X261, LSAT_9X9601, LSAT_8X20820, LSAT_4X138841, LSAT_9X117160
Mixed, incl. Mono-/di-acylglycerol lipase, N-terminal, and Negative regulation of proteasomal protein catabolic process: LSAT_8X167241, LSAT_4X13301, LSAT_6X76180, LSAT_4X92880, LSAT_3X30661, LSAT_7X29520, LSAT_6X54441, LSAT_7X4520, LSAT_2X38021, LSAT_5X115820
Mixed, incl. Negative regulation of proteasomal protein catabolic process, and Lipase 3 N-terminal region: LSAT_8X167241, LSAT_3X30661, LSAT_7X29520, LSAT_7X4520, LSAT_2X38021
mRNA splice site selection, and K Homology domain, type 1: LSAT_3X97780, LSAT_8X151120, LSAT_6X22481, LSAT_6X20981, LSAT_5X110160
Mixed, incl. Copine, C-terminal, and Serine incorporator (Serinc): LSAT_5X101240, LSAT_5X99881, LSAT_5X73181, LSAT_5X13881, LSAT_4X3921, LSAT_5X59360, LSAT_7X42300, LSAT_7X67201, LSAT_7X67181, LSAT_5X76940, LSAT_2X91101, LSAT_1X20241, LSAT_9X7521, LSAT_0X22040, LSAT_0X36841, LSAT_0X43060, LSAT_0X22060, LSAT_0X21980, LSAT_1X14381, LSAT_2X104400, LSAT_9X94660, LSAT_5X21580, LSAT_6X109681, LSAT_8X157280, LSAT_5X36321, LSAT_6X96640, LSAT_7X73840, LSAT_4X31100
Mixed, incl. Ribonuclease HII, and Protein K63-linked ubiquitination: LSAT_5X73181, LSAT_4X3921, LSAT_5X59360, LSAT_0X36841, LSAT_0X43060, LSAT_0X22060, LSAT_0X21980, LSAT_2X104400, LSAT_9X94660, LSAT_8X157280, LSAT_5X36321, LSAT_7X73840
Mixed, incl. Ribonuclease HII, and STING mediated induction of host immune responses: LSAT_5X73181, LSAT_5X59360, LSAT_2X104400, LSAT_9X94660, LSAT_8X157280, LSAT_5X36321, LSAT_7X73840
Mixed, incl. Serine incorporator (Serinc), and ATP-dependent protease La (LON) substrate-binding domain: LSAT_5X101240, LSAT_5X99881, LSAT_7X42300, LSAT_7X67201, LSAT_7X67181, LSAT_5X76940, LSAT_1X20241, LSAT_9X7521, LSAT_1X14381, LSAT_5X21580, LSAT_6X109681, LSAT_6X96640
Mixed, incl. GDP-fucose transmembrane transport, and UDP-glucose transmembrane transporter activity: LSAT_5X99881, LSAT_7X67201, LSAT_7X67181, LSAT_9X7521, LSAT_6X109681, LSAT_6X96640
Mixed, incl. Preribosome, small subunit precursor, and RIO kinase: LSAT_7X95520, LSAT_7X14801, LSAT_5X148460, LSAT_7X301, LSAT_5X681, LSAT_4X116341, LSAT_6X69380, LSAT_5X165601, LSAT_1X28960, LSAT_5X81601, LSAT_9X72801, LSAT_5X33821, LSAT_6X87181, LSAT_7X107761, LSAT_2X5041
Serine incorporator (Serinc), and ATP-dependent protease La (LON) substrate-binding domain: LSAT_5X101240, LSAT_7X42300, LSAT_5X76940, LSAT_1X20241, LSAT_1X14381, LSAT_5X21580
Mixed, incl. 5-3 exoribonuclease activity, and PHO1, SPX domain: LSAT_8X85701, LSAT_8X82761, LSAT_4X108100, LSAT_8X83220, LSAT_5X116940, LSAT_7X116201, LSAT_7X22361, LSAT_7X73040, LSAT_7X41360, LSAT_6X70980, LSAT_3X51921, LSAT_3X137260, LSAT_1X32321, LSAT_2X89380, LSAT_2X90021, LSAT_6X75081, LSAT_6X79900, LSAT_0X45480, LSAT_3X126020, LSAT_3X126060, LSAT_2X8340, LSAT_2X8360, LSAT_7X55620, LSAT_1X39900, LSAT_6X94760, LSAT_3X135321, LSAT_9X125320, LSAT_6X54340, LSAT_2X52540, LSAT_4X169521, LSAT_2X58440, LSAT_2X94401, LSAT_8X162680, LSAT_5X10720, LSAT_1X67481
5-3 exoribonuclease activity, and PHO1, SPX domain: LSAT_4X108100, LSAT_8X83220, LSAT_5X116940, LSAT_7X22361, LSAT_7X73040, LSAT_6X70980, LSAT_3X51921, LSAT_3X137260, LSAT_2X89380, LSAT_2X90021, LSAT_6X79900, LSAT_3X126020, LSAT_3X126060, LSAT_2X8340, LSAT_6X94760, LSAT_6X54340, LSAT_2X52540, LSAT_4X169521, LSAT_2X58440, LSAT_2X94401, LSAT_1X67481
5-3 exoribonuclease activity, and PHO1, SPX domain: LSAT_4X108100, LSAT_8X83220, LSAT_7X22361, LSAT_6X70980, LSAT_3X51921, LSAT_2X89380, LSAT_2X90021, LSAT_6X79900, LSAT_3X126020, LSAT_3X126060, LSAT_2X8340, LSAT_6X94760, LSAT_4X169521, LSAT_2X58440, LSAT_2X94401
5-3 exoribonuclease activity: LSAT_4X108100, LSAT_8X83220, LSAT_7X22361, LSAT_6X70980, LSAT_2X90021, LSAT_6X79900, LSAT_3X126060, LSAT_2X8340, LSAT_6X94760, LSAT_2X94401
5-3 exoribonuclease activity: LSAT_4X108100, LSAT_8X83220, LSAT_6X79900, LSAT_6X94760, LSAT_2X94401
Preribosome, small subunit precursor, and Ribosomal protein S6e: LSAT_7X95520, LSAT_7X14801, LSAT_5X148460, LSAT_4X116341, LSAT_5X165601, LSAT_5X81601, LSAT_9X72801, LSAT_5X33821, LSAT_6X87181, LSAT_2X5041
Mixed, incl. Regulation of siRNA production, and Sterile alpha motif.: LSAT_8X85701, LSAT_8X82761, LSAT_7X116201, LSAT_7X41360, LSAT_1X32321, LSAT_6X75081, LSAT_0X45480, LSAT_2X8360, LSAT_7X55620, LSAT_1X39900, LSAT_3X135321, LSAT_9X125320, LSAT_8X162680, LSAT_5X10720
Sterile alpha motif., and Regulation of siRNA production: LSAT_8X82761, LSAT_1X32321, LSAT_7X55620, LSAT_3X135321, LSAT_8X162680, LSAT_5X10720
Mixed, incl. STAR protein, homodimerisation region, and U6 snRNA binding: LSAT_7X116201, LSAT_7X41360, LSAT_6X75081, LSAT_0X45480, LSAT_1X39900, LSAT_9X125320
Preribosome, small subunit precursor: LSAT_5X148460, LSAT_4X116341, LSAT_5X33821, LSAT_6X87181, LSAT_2X5041
Ether lipid metabolism, and Phosphatidylserine decarboxylase activity: LSAT_4X81261, LSAT_8X167161, LSAT_4X143760, LSAT_7X13481, LSAT_2X115321, LSAT_4X179761, LSAT_5X95800, LSAT_5X95680, LSAT_6X18021, LSAT_6X76021, LSAT_7X9240, LSAT_9X19301, LSAT_4X41620, LSAT_4X41580, LSAT_4X37201, LSAT_4X37220, LSAT_7X108561, LSAT_8X21320, LSAT_1X18240, LSAT_1X18540, LSAT_3X5440, LSAT_3X4321, LSAT_3X4061, LSAT_4X121661, LSAT_8X82201, LSAT_4X25380, LSAT_3X21860, LSAT_5X8261, LSAT_4X121720, LSAT_4X90561, LSAT_7X6740, LSAT_7X6880, LSAT_1X44721, LSAT_8X41841, LSAT_5X133581, LSAT_5X132081, LSAT_5X102100, LSAT_7X80501, LSAT_2X75361, LSAT_8X32020, LSAT_6X87800, LSAT_6X7220, LSAT_1X124280, LSAT_5X2481, PSD2, LSAT_4X62720, LSAT_3X135001, LSAT_5X118280, LSAT_1X33321
Ether lipid metabolism: LSAT_4X81261, LSAT_4X143760, LSAT_5X95800, LSAT_5X95680, LSAT_6X18021, LSAT_6X76021, LSAT_9X19301, LSAT_4X41620, LSAT_4X41580, LSAT_4X37201, LSAT_4X37220, LSAT_1X18240, LSAT_1X18540, LSAT_3X5440, LSAT_3X4321, LSAT_3X4061, LSAT_4X121661, LSAT_8X82201, LSAT_3X21860, LSAT_5X8261, LSAT_4X121720, LSAT_4X90561, LSAT_7X6740, LSAT_7X6880, LSAT_1X44721, LSAT_8X41841, LSAT_5X133581, LSAT_5X132081, LSAT_5X102100, LSAT_2X75361, LSAT_6X87800, LSAT_6X7220, PSD2, LSAT_3X135001, LSAT_5X118280, LSAT_1X33321
Phospholipase D/Transphosphatidylase, and Phosphoesterase: LSAT_4X81261, LSAT_4X143760, LSAT_5X95800, LSAT_5X95680, LSAT_6X18021, LSAT_6X76021, LSAT_9X19301, LSAT_4X41620, LSAT_4X41580, LSAT_4X37201, LSAT_3X4321, LSAT_3X4061, LSAT_8X82201, LSAT_3X21860, LSAT_5X8261, LSAT_4X90561, LSAT_7X6880, LSAT_1X44721, LSAT_8X41841, LSAT_5X133581, LSAT_5X132081, LSAT_5X102100, LSAT_2X75361, LSAT_6X87800, PSD2, LSAT_3X135001, LSAT_1X33321
Ether lipid metabolism: LSAT_4X81261, LSAT_4X143760, LSAT_5X95800, LSAT_6X18021, LSAT_9X19301, LSAT_4X41620, LSAT_4X41580, LSAT_4X37201, LSAT_3X4321, LSAT_3X4061, LSAT_8X82201, LSAT_5X8261, LSAT_4X90561, LSAT_7X6880, LSAT_1X44721, LSAT_8X41841, LSAT_5X133581, LSAT_5X132081, LSAT_6X87800, PSD2, LSAT_3X135001, LSAT_1X33321
Ether lipid metabolism: LSAT_4X81261, LSAT_4X143760, LSAT_5X95800, LSAT_6X18021, LSAT_9X19301, LSAT_4X41620, LSAT_4X41580, LSAT_4X37201, LSAT_3X4321, LSAT_3X4061, LSAT_4X90561, LSAT_7X6880, LSAT_1X44721, LSAT_8X41841, LSAT_5X132081, LSAT_6X87800, PSD2
Mixed, incl. Phosphoesterase, and Phosphatidylserine decarboxylase: LSAT_4X81261, LSAT_4X143760, LSAT_6X18021, LSAT_9X19301, LSAT_4X41620, LSAT_4X41580, LSAT_4X37201, LSAT_7X6880, LSAT_8X41841, LSAT_5X132081, LSAT_6X87800, PSD2
Phosphoesterase, and Phosphatidylserine decarboxylase: LSAT_6X18021, LSAT_9X19301, LSAT_4X41620, LSAT_4X41580, LSAT_8X41841, LSAT_6X87800, PSD2
Phospholipase D/Transphosphatidylase: LSAT_8X82201, LSAT_5X8261, LSAT_5X133581, LSAT_3X135001, LSAT_1X33321
1-acylglycerophosphoserine O-acyltransferase activity: LSAT_4X37220, LSAT_1X18240, LSAT_3X5440, LSAT_4X121720, LSAT_7X6740, LSAT_6X7220
CDP-alcohol phosphatidyltransferase, and Cytidylyltransferase family: LSAT_8X167161, LSAT_7X13481, LSAT_2X115321, LSAT_4X179761, LSAT_7X9240, LSAT_7X108561, LSAT_8X21320, LSAT_4X25380, LSAT_8X32020, LSAT_1X124280, LSAT_4X62720
Cytidylyltransferase family, and CDP-alcohol phosphatidyltransferase: LSAT_8X167161, LSAT_7X13481, LSAT_2X115321, LSAT_7X9240, LSAT_1X124280, LSAT_4X62720
Glycerolipid metabolism: LSAT_8X65080, LSAT_4X14740, LSAT_5X141980, LSAT_5X143061, LSAT_8X113880, LSAT_8X113821, LSAT_5X155081, LSAT_8X83000, LSAT_1X54840, LSAT_4X125541, LSAT_5X21860, LSAT_5X2161, LSAT_2X123720, LSAT_7X51280, LSAT_5X6620, LSAT_7X44320, LSAT_1X21000, LSAT_3X23900, LSAT_1X58180, LSAT_2X72940, LSAT_6X118320, LSAT_6X116201, LSAT_7X5460, LSAT_8X42381, LSAT_5X135721, LSAT_6X77840, LSAT_3X62240, LSAT_9X36000, LSAT_2X80941, LSAT_0X21401, LSAT_4X110681, LSAT_2X96780, LSAT_4X68721, LSAT_1X37120
Phosphatidate phosphatase activity, and Diacylglycerol kinase, accessory domain: LSAT_8X65080, LSAT_4X14740, LSAT_5X141980, LSAT_5X143061, LSAT_8X113880, LSAT_8X113821, LSAT_8X83000, LSAT_1X54840, LSAT_4X125541, LSAT_5X21860, LSAT_5X2161, LSAT_7X51280, LSAT_5X6620, LSAT_1X21000, LSAT_2X72940, LSAT_6X118320, LSAT_8X42381, LSAT_5X135721, LSAT_3X62240, LSAT_2X80941, LSAT_0X21401, LSAT_4X110681, LSAT_2X96780, LSAT_4X68721, LSAT_1X37120
Phosphatidate phosphatase activity, and Diacylglycerol acyltransferase: LSAT_4X14740, LSAT_5X143061, LSAT_8X113880, LSAT_8X113821, LSAT_8X83000, LSAT_1X54840, LSAT_4X125541, LSAT_5X2161, LSAT_1X21000, LSAT_2X72940, LSAT_6X118320, LSAT_8X42381, LSAT_3X62240, LSAT_2X80941, LSAT_0X21401
